Organism: Crotophaga sulcirostris. Proteins placed by automatic annotation (unreviewed entries).

Member: glycine hydroxymethyltransferase (EC 2.1.2.1). Genes: Shmt1 (CROSUL_R09366, A0A7K5HNR7)
  (6R)-5,10-methylene-5,6,7,8-tetrahydrofolate + glycine + H2O = (6S)-5,6,7,8-tetrahydrofolate + L-serine [RHEA:15481]
Member: methylenetetrahydrofolate reductase (NADPH) (EC 1.5.1.53); methylenetetrahydrofolate reductase [NAD(P)H] (EC 1.5.1.20). Genes: Mthfr (CROSUL_R03898, A0A7K5I4L2)
  (6S)-5-methyl-5,6,7,8-tetrahydrofolate + NADP(+) = (6R)-5,10-methylene-5,6,7,8-tetrahydrofolate + NADPH + H(+) [RHEA:19817]
Member: methenyltetrahydrofolate cyclohydrolase (EC 3.5.4.9); formate--tetrahydrofolate ligase (EC 6.3.4.3). Genes: Mthfd1 (CROSUL_R05067, A0A7K5HLZ6)
  (6R)-5,10-methenyltetrahydrofolate + H2O = (6R)-10-formyltetrahydrofolate + H(+) [RHEA:23700]
  (6S)-5,6,7,8-tetrahydrofolate + formate + ATP = (6R)-10-formyltetrahydrofolate + ADP + phosphate [RHEA:20221]
Other members. Genes: Mthfd1l (CROSUL_R07080, A0A7K5HST5), Shmt2 (CROSUL_R01351, A0A7K5I7B6)

Pathway: tetrahydrofolate interconversion (one-carbon metabolism) in Crotophaga sulcirostris.
